Photosynthesis > photophosphorylation > photosystem II > assembly > assembly factor (TerC)
Zea mays, MapMan bin assignment (MapMan store resource 537)

Identifier: 1.1.1.3.15
Parent bin: Photosynthesis > photophosphorylation > photosystem II > assembly

Genes assigned to this bin (2):
- LOC100284595 (protein alx)
- LOC103635949 (thylakoid membrane protein TERC, chloroplastic)
